A KEGG organism pathway
Organism: Camelus ferus (Wild Bactrian camel) (Eukaryotes > Animals > Mammals > Artiodactyla)
The steps and any description are KEGG's general ones. This genome's genes are matched to them by orthology.

## Interactions and regulation (reference wiring, genes placed by orthology)
  GHRH activates GHRHR.
  GHRHR activates 102509921 [GNAS]/102513869 [GNAS].
  102509921 [GNAS]/102513869 [GNAS] activates ADCY1 group (ADCY1, ADCY2, ADCY3, ADCY4, ADCY5, ADCY6, ADCY7, ADCY8, ADCY9, ADCY10, 102504883 [ADCY10]).
  ADCY1 group activates 3',5'-Cyclic AMP.
  3',5'-Cyclic AMP activates PRKACB/PRKACA.
  PRKACB/PRKACA activates CREB1 group (CREB1, ATF2, ATF4, CREB3L2, CREB3, CREB3L3, CREB3L4, CREB3L1, CREB5, ATF6B) by phosphorylation.
  PRKACB/PRKACA indirectly activates CACNA1S group (CACNA1S, CACNA1C, CACNA1D, CACNA1F).
  CREB1 group induces expression of POU1F1 and FOS.
  FOS induces expression of 102518081 [GH].
  POU1F1 induces expression of 102518081 [GH].
  SST activates SSTR1 group (SSTR1, SSTR2, SSTR3, SSTR5).
  SSTR1 group activates GNAI3/GNAI1/GNAI2.
  GNAI3/GNAI1/GNAI2 inhibits ADCY1 group.
  GHRL activates GHSR.
  GHSR activates GNAQ/GNA11.
  GHSR binds MRAP2.
  GNAQ/GNA11 activates PLCB3 group (PLCB3, PLCB2, PLCB4, PLCB1).
  PLCB3 group activates Diacylglycerol and D-myo-Inositol 1,4,5-trisphosphate.
  Diacylglycerol activates PRKCA/PRKCB/PRKCG.
  D-myo-Inositol 1,4,5-trisphosphate activates ITPR1/ITPR2/ITPR3.
  Calcium cation activates PRKCA/PRKCB/PRKCG.
  PRKCA/PRKCB/PRKCG activates CACNA1S group.
  102518081 [GH] activates GHR.
  GHR activates JAK2.
  JAK2 activates PLCG1/PLCG2, SHC1 group (SHC1, SHC2, SHC3, SHC4), STAT1 group (STAT1, STAT3, STAT5B, 102520794 [STAT5A]) and IRS1 group (IRS1, IRS2, IRS4, 116657470 [IRS3]).
  PLCG1/PLCG2 activates Diacylglycerol and D-myo-Inositol 1,4,5-trisphosphate.
  SHC1 group activates GRB2.
  GRB2 activates SOS1/SOS2.
  SOS1/SOS2 activates HRAS/KRAS/NRAS.
  HRAS/KRAS/NRAS activates RAF1.
  RAF1 activates MAP2K1/MAP2K2 by phosphorylation.
  MAP2K1/MAP2K2 activates MAPK1/MAPK3 by phosphorylation.
  MAPK1/MAPK3 induces expression of IGF1, JUNB, SOCS1/SOCS2/SOCS3, IGFALS, FOS and IGFBP3.
  IRS1 group activates PIK3R2 group (PIK3R2, PIK3R1, PIK3CD, PIK3CB, PIK3CA, 102505690 [PIK3R1_2_3]).
  PIK3R2 group activates AKT2 group (AKT2, AKT3, AKT1, 102519101 [AKT]).
  AKT2 group inhibits GSK3B.
  AKT2 group indirectly activates MTOR.
  MTOR induces expression of IGF1, JUNB, SOCS1/SOCS2/SOCS3, IGFALS, FOS and IGFBP3.
  GSK3B represses expression of IGF1, JUNB, SOCS1/SOCS2/SOCS3, IGFALS, FOS and IGFBP3.
  STAT1 group induces expression of IGF1, JUNB, SOCS1/SOCS2/SOCS3, IGFALS, FOS and IGFBP3.
  BCAR1 activates MAP3K1.
  MAP3K1 activates MAP2K3/MAP2K4/MAP2K6 by phosphorylation.
  MAP2K3/MAP2K4/MAP2K6 activates MAPK8/MAPK10/MAPK9 and MAPK14 group (MAPK14, MAPK13, MAPK12, MAPK11) by phosphorylation.
  CRK/CRKL activates MAP3K1.

## Genes
  PIK3CD (102518643): LOW QUALITY PROTEIN: phosphatidylinositol 4,5-bisphosphate 3-kinase catalytic subunit delta isoform [K00922; EC 2.7.1.153]
  PIK3CB (102519994): phosphatidylinositol 4,5-bisphosphate 3-kinase catalytic subunit beta isoform [K00922; EC 2.7.1.153]
  PIK3CA (102523502): phosphatidylinositol 4,5-bisphosphate 3-kinase catalytic subunit alpha isoform [K00922; EC 2.7.1.153]
  PLCG1 (102524452): 1-phosphatidylinositol 4,5-bisphosphate phosphodiesterase gamma-1 isoform X1 [K01116; EC 3.1.4.11]
  102505690: phosphoinositide-3-kinase regulatory subunit alpha/beta/delta [K02649]
  PIK3R2 (102513205): phosphatidylinositol 3-kinase regulatory subunit beta isoform X1 [K02649]
  PIK3R1 (102520923): phosphatidylinositol 3-kinase regulatory subunit alpha isoform X2 [K02649]
  PRKCA (102507832): protein kinase C alpha type isoform X1 [K02677; EC 2.7.11.13]
  HRAS (102524334): GTPase HRas isoform X1 [K02833]
  GSK3B (102504696): glycogen synthase kinase-3 beta isoform X1 [K03083; EC 2.7.11.26]
  SOS1 (102507247): son of sevenless homolog 1 isoform X1 [K03099]
  SOS2 (102517014): son of sevenless homolog 2 [K03099]
  SSTR1 (106730346): somatostatin receptor type 1 isoform X1 [K04217]
  SSTR2 (102511850): somatostatin receptor type 2 [K04218]
  SSTR3 (102519346): somatostatin receptor type 3 [K04219]
  SSTR5 (102506499): somatostatin receptor type 5 [K04221]
  GHSR (102505906): growth hormone secretagogue receptor type 1 [K04284]
  PRKACB (102506255): cAMP-dependent protein kinase catalytic subunit beta isoform X1 [K04345; EC 2.7.11.11]
  PRKACA (102508985): cAMP-dependent protein kinase catalytic subunit alpha [K04345; EC 2.7.11.11]
  GRB2 (102515306): growth factor receptor-bound protein 2 [K04364]
  RAF1 (102517521): RAF proto-oncogene serine/threonine-protein kinase isoform X1 [K04366; EC 2.7.11.1]
  MAP2K1 (102515937): dual specificity mitogen-activated protein kinase kinase 1 [K04368; EC 2.7.12.2]
  MAP2K2 (102511209): dual specificity mitogen-activated protein kinase kinase 2 isoform X1 [K04369; EC 2.7.12.2]
  MAPK1 (102517586): mitogen-activated protein kinase 1 [K04371; EC 2.7.11.24]
  MAPK3 (102521659): mitogen-activated protein kinase 3 [K04371; EC 2.7.11.24]
  ATF4 (102508076): cyclic AMP-dependent transcription factor ATF-4 [K04374]
  FOS (102519397): proto-oncogene c-Fos [K04379]
  MAP3K1 (102505358): mitogen-activated protein kinase kinase kinase 1 isoform X1 [K04416; EC 2.7.11.25]
  MAP2K4 (102513578): dual specificity mitogen-activated protein kinase kinase 4 isoform X1 [K04430; EC 2.7.12.2]
  MAP2K3 (102523780): dual specificity mitogen-activated protein kinase kinase 3 isoform X1 [K04432; EC 2.7.12.2]
  MAP2K6 (102519784): dual specificity mitogen-activated protein kinase kinase 6 [K04433; EC 2.7.12.2]
  CRK (102511476): adapter molecule crk isoform X1 [K04438]
  CRKL (102516584): crk-like protein [K04438]
  MAPK8 (102503577): mitogen-activated protein kinase 8 isoform X1 [K04440; EC 2.7.11.24]
  MAPK10 (102509448): mitogen-activated protein kinase 10 isoform X1 [K04440; EC 2.7.11.24]
  MAPK9 (102518561): mitogen-activated protein kinase 9 isoform X1 [K04440; EC 2.7.11.24]
  MAPK14 (102511078): mitogen-activated protein kinase 14 isoform X1 [K04441; EC 2.7.11.24]
  MAPK13 (102511298): mitogen-activated protein kinase 13 isoform X1 [K04441; EC 2.7.11.24]
  MAPK12 (102516847): mitogen-activated protein kinase 12 isoform X1 [K04441; EC 2.7.11.24]
  MAPK11 (102519781): mitogen-activated protein kinase 11 [K04441; EC 2.7.11.24]
  JAK2 (102520220): LOW QUALITY PROTEIN: tyrosine-protein kinase JAK2 [K04447; EC 2.7.10.2]
  ATF2 (102512476): cyclic AMP-dependent transcription factor ATF-2 [K04450]
  AKT2 (102503460): RAC-beta serine/threonine-protein kinase isoform X1 [K04456; EC 2.7.11.1]
  AKT3 (102515350): RAC-gamma serine/threonine-protein kinase isoform X1 [K04456; EC 2.7.11.1]
  102519101: RAC-gamma serine\/threonine-protein kinase-like [K04456; EC 2.7.11.1]
  AKT1 (106729149): LOW QUALITY PROTEIN: RAC-alpha serine/threonine-protein kinase [K04456; EC 2.7.11.1]
  CREBBP (102505509): CREB-binding protein [K04498; EC 2.3.1.48]
  EP300 (102515619): histone acetyltransferase p300 [K04498; EC 2.3.1.48]
  GHRHR (102519893): growth hormone-releasing hormone receptor [K04584]
  GNAI3 (102504487): guanine nucleotide-binding protein G(i) subunit alpha [K04630]
  GNAI1 (102518290): guanine nucleotide-binding protein G(i) subunit alpha-1 isoform X1 [K04630]
  GNAI2 (102522331): guanine nucleotide-binding protein G(i) subunit alpha-2 [K04630]
  102509921: neuroendocrine secretory protein 55 [K04632]
  102513869: guanine nucleotide-binding protein G(s) subunit alpha isoform X1 [K04632]
  GNAQ (102508547): guanine nucleotide-binding protein G(q) subunit alpha isoform X1 [K04634]
  GNA11 (102508599): guanine nucleotide-binding protein subunit alpha-11 [K04635]
  STAT3 (102520228): signal transducer and activator of transcription 3 isoform X4 [K04692]
  SOCS1 (116657592): suppressor of cytokine signaling 1 [K04694]
  SOCS2 (102505948): suppressor of cytokine signaling 2 [K04695]
  SOCS3 (102518913): suppressor of cytokine signaling 3 [K04696]
  CACNA1C (102524149): LOW QUALITY PROTEIN: voltage-dependent L-type calcium channel subunit alpha-1C [K04850]
  CACNA1D (102504854): voltage-dependent L-type calcium channel subunit alpha-1D isoform X1 [K04851]
  CACNA1F (102504151): voltage-dependent L-type calcium channel subunit alpha-1F isoform X1 [K04853]
  CACNA1S (102507309): voltage-dependent L-type calcium channel subunit alpha-1S isoform X1 [K04857]
  ITPR1 (102521814): inositol 1,4,5-trisphosphate receptor type 1 isoform X1 [K04958]
  ITPR2 (102517295): inositol 1,4,5-trisphosphate receptor type 2 [K04959]
  ITPR3 (102524078): inositol 1,4,5-trisphosphate receptor type 3 isoform X1 [K04960]
  GHR (102511929): growth hormone receptor [K05080]
  SST (102513918): somatostatin [K05237]
  GHRL (102512875): ghrelin [K05254]
  GHRH (102509773): growth hormone-releasing hormone [K05260]
  102518081: growth hormone [K05438]
  IGF1 (102506236): insulin-like growth factor I isoform X1 [K05459]
  BCAR1 (102522119): breast cancer anti-estrogen resistance protein 1 isoform X1 [K05726]
  PLCB3 (102505338): 1-phosphatidylinositol 4,5-bisphosphate phosphodiesterase beta-3 isoform X1 [K05858; EC 3.1.4.11]
  PLCB2 (102509058): 1-phosphatidylinositol 4,5-bisphosphate phosphodiesterase beta-2 isoform X3 [K05858; EC 3.1.4.11]
  PLCB4 (102513431): 1-phosphatidylinositol 4,5-bisphosphate phosphodiesterase beta-4 isoform X1 [K05858; EC 3.1.4.11]
  PLCB1 (102513996): 1-phosphatidylinositol 4,5-bisphosphate phosphodiesterase beta-1 isoform X1 [K05858; EC 3.1.4.11]
  PLCG2 (102514470): 1-phosphatidylinositol 4,5-bisphosphate phosphodiesterase gamma-2 isoform X1 [K05859; EC 3.1.4.11]
  CREB1 (102508765): cyclic AMP-responsive element-binding protein 1 isoform X1 [K05870]
  SHC1 (102524489): SHC-transforming protein 1 isoform X1 [K06279]
  IRS2 (116668634): insulin receptor substrate 2 [K07187]
  MTOR (102510836): serine/threonine-protein kinase mTOR isoform X1 [K07203; EC 2.7.11.1]
  KRAS (102516372): GTPase KRas isoform X1 [K07827]
  NRAS (102509562): GTPase NRas [K07828]
  ADCY1 (102517882): LOW QUALITY PROTEIN: adenylate cyclase type 1 [K08041; EC 4.6.1.1]
  ADCY2 (102510993): adenylate cyclase type 2 isoform X1 [K08042; EC 4.6.1.1]
  ADCY3 (102512950): adenylate cyclase type 3 isoform X1 [K08043; EC 4.6.1.1]
  ADCY4 (102524031): adenylate cyclase type 4 isoform X1 [K08044; EC 4.6.1.1]
  ADCY5 (102503785): adenylate cyclase type 5 isoform X1 [K08045; EC 4.6.1.1]
  ADCY6 (102519611): adenylate cyclase type 6 isoform X1 [K08046; EC 4.6.1.1]
  ADCY7 (102524614): adenylate cyclase type 7 isoform X1 [K08047; EC 4.6.1.1]
  ADCY8 (102521259): adenylate cyclase type 8 isoform X1 [K08048; EC 4.6.1.1]
  ADCY9 (102505261): LOW QUALITY PROTEIN: adenylate cyclase type 9 [K08049; EC 4.6.1.1]
  JUNB (116659034): transcription factor jun-B [K09028]
  CREB5 (102514154): cyclic AMP-responsive element-binding protein 5 isoform X2 [K09047]
  CREB3L2 (102510171): cyclic AMP-responsive element-binding protein 3-like protein 2 [K09048]
  CREB3 (102510394): LOW QUALITY PROTEIN: cyclic AMP-responsive element-binding protein 3 [K09048]
  CREB3L3 (102511454): cyclic AMP-responsive element-binding protein 3-like protein 3 isoform X1 [K09048]
  CREB3L4 (102516586): cyclic AMP-responsive element-binding protein 3-like protein 4 isoform X2 [K09048]
  CREB3L1 (102516625): cyclic AMP-responsive element-binding protein 3-like protein 1 [K09048]
  ATF6B (102521467): cyclic AMP-dependent transcription factor ATF-6 beta [K09049]
  POU1F1 (102511015): POU domain transcription factor, class 1 [K09363]
  IGFBP3 (102520723): insulin-like growth factor-binding protein 3 isoform X1 [K10138]
  STAT1 (102509999): signal transducer and activator of transcription 1-alpha/beta isoform X4 [K11220]
  102520794: signal transducer and activator of transcription 5A [K11223]
  STAT5B (102511001): signal transducer and activator of transcription 5B isoform X1 [K11224]
  102504883: adenylate cyclase type 10 isoform X9 [K11265; EC 4.6.1.1]
  ADCY10 (102505256): adenylate cyclase type 10 [K11265; EC 4.6.1.1]
  IRS1 (102512682): insulin receptor substrate 1 [K16172]
  IGFALS (102508475): insulin-like growth factor-binding protein complex acid labile subunit [K17256]
  116657470: insulin receptor substrate 3 [K17445]
  IRS4 (102521714): insulin receptor substrate 4 [K17446]
  SHC2 (102506382): SHC-transforming protein 2 isoform X1 [K17447]
  SHC3 (102508169): SHC-transforming protein 3 [K17448]
  SHC4 (102517753): SHC-transforming protein 4 [K17449]
  PRKCB (102511859): protein kinase C beta type isoform X1 [K19662; EC 2.7.11.13]
  PRKCG (102513516): protein kinase C gamma type [K19663; EC 2.7.11.13]
  MRAP2 (102510564): melanocortin-2 receptor accessory protein 2 [K25968]

Name of this pathway: Growth hormone synthesis, secretion and action - Camelus ferus (Wild Bactrian camel)
KEGG pathway cfr04935
Class: Organismal Systems > Endocrine system
